Organism: Musa balbisiana
Source: MbalbisianaCyc enzyme list, placed on PMN pathways by enzyme name (computationally predicted pathway/genome database)

Reaction steps:
1. geranyl diphosphate => (+)-bornyl-diphosphate (EC 5.5.1.8)
   no enzyme is linked to this step in the database
2. (+)-bornyl-diphosphate + H2O => (+)-borneol + diphosphate (EC 3.1.3)
   no enzyme is linked to this step in the database
3. (+)-borneol + NAD+ => (+)-camphor + NADH + H+ (EC 1.1.1.198)
   enzyme: (+)-borneol dehydrogenase, encoded by ITC1587_BCHR10_G29854

Genes (1): ITC1587_BCHR10_G29854

This is the pathway (+)-camphor biosynthesis

Identifier: PWY-6990
Synonyms: (R)-camphor biosynthesis
Pathway class: Camphor Biosynthesis
Linked pathways: geranyl diphosphate -> geranyl diphosphate biosynthesis
Evidence in the reference record: computational

Summary (from the reference record of this pathway):
Camphor is a bicyclic monoterpene with a characteristic pungent odor and taste. Two enantiomers occur naturally - (+)-camphor, which is produced by several trees, including the camphor tree (Cinnamomum camphora), and (-)-camphor, which is found in essential oils of several plants (see (-)-camphor biosynthesis). (+)-camphor is one of the major components of the volatile oil of sage (Salvia officinalis), where it appears to function as a phytotoxin inhibiting the growth of competing grasses. Immature sage leaves synthesize and accumulate camphor most rapidly, and the camphor content of the leaves increases as they expand [PMID 16661761]. The first proposal for a pathway for (+)-camphor biosynthesis suggested that neryl diphosphate was converted to (+)-borneol, which was then dehydrogenated to camphor [PMID 10906]. Subsequent studies showed that a cyclic pyrophosphate intermediate was involved [PMID 921300] and that the preferred precursor was geranyl diphosphate, rather than neryl diphosphate [PMID 42356], leading to the pathway described here. The first pathway enzyme to be partially purifed and characterized was (+)-borneol dehydrogenase, which catalyzes the last step in the pathway [PMID 677891]. This was followed by a partial purification of (+)-bornyl-diphosphate diphosphatase [PMID 42357] and (+)-bornyl diphosphate synthase [PMID 42356, 9614092].
